Organism: Rhodocytophaga rosea 172606-1, genome GCF_010119975.1 (Bacteroidota); 18 of 23 orthologous groups of one pathway present.

- AroGA, 3-deoxy-D-arabino-heptulosonate 7-phosphate (DAHP) synthase (COG2876; EC 2.5.1.54): GXP67_RS09670 (WP_162442957.1, 340 aa), GXP67_RS31970 (WP_162446872.1, 365 aa)
  D-erythrose 4-phosphate + phosphoenolpyruvate + H2O = 7-phospho-2-dehydro-3-deoxy-D-arabino-heptonate + phosphate
- AroB, 3-dehydroquinate synthetase (COG0337; EC 4.2.3.4): GXP67_RS05285 (WP_162442192.1, 345 aa), GXP67_RS14195 (WP_162443718.1, 389 aa)
  7-phospho-2-dehydro-3-deoxy-D-arabino-heptonate = 3-dehydroquinate + phosphate
- AroQ, 3-dehydroquinate dehydratase (COG0757; EC 4.2.1.10): GXP67_RS15020 (WP_162443876.1, 148 aa)
  3-dehydroquinate = 3-dehydroshikimate + H2O
- AroE, Shikimate 5-dehydrogenase (COG0169; EC 1.1.1.25): GXP67_RS24355 (WP_162445533.1, 257 aa), GXP67_RS28060 (WP_162446199.1, 270 aa)
  shikimate + NADP(+) = 3-dehydroshikimate + NADPH + H(+)
- AroK, Shikimate kinase (COG0703; EC 2.7.1.71): GXP67_RS08685 (WP_162442781.1, 172 aa), GXP67_RS26710 (WP_162445955.1, 189 aa)
  shikimate + ATP = 3-phosphoshikimate + ADP + H(+)
- AroA, 5-enolpyruvylshikimate-3-phosphate synthase (COG0128; EC 2.5.1.19): GXP67_RS27320 (WP_162446065.1, 411 aa)
  3-phosphoshikimate + phosphoenolpyruvate = 5-O-(1-carboxyvinyl)-3-phosphoshikimate + phosphate
- AroC, Chorismate synthase (COG0082; EC 4.2.3.5): GXP67_RS20590 (WP_162444874.1, 359 aa)
  5-O-(1-carboxyvinyl)-3-phosphoshikimate = chorismate + phosphate
- PheA, Chorismate mutase (COG1605; EC 5.4.99.5): GXP67_RS18380 (WP_162444476.1, 100 aa), GXP67_RS31970 (WP_162446872.1, 365 aa), GXP67_RS32185 (WP_162446910.1, 358 aa)
  chorismate = prephenate
- PheA2, Prephenate dehydratase (COG0077; EC 4.2.1.51): GXP67_RS32185 (WP_162446910.1, 358 aa)
  prephenate + H(+) = 3-phenylpyruvate + CO2 + H2O
- TyrA, Prephenate dehydrogenase (COG0287; EC 1.3.1.12): GXP67_RS14990 (WP_162443871.1, 289 aa)
  prephenate + NAD(+) = 3-(4-hydroxyphenyl)pyruvate + CO2 + NADH
- TrpE, Anthranilate/para-aminobenzoate synthases component I (COG0147): GXP67_RS19490 (WP_162444678.1, 472 aa), GXP67_RS27490 (WP_162446096.1, 427 aa)
- PabA, Anthranilate/para-aminobenzoate synthase component II (glutamine amidotransferase) (COG0512): GXP67_RS19480 (WP_162444676.1, 192 aa), GXP67_RS24295 (WP_162445521.1, 192 aa)
- TrpD, Anthranilate phosphoribosyltransferase glycosyltransferase domain (COG0547; EC 2.4.2.18): GXP67_RS09905 (WP_162442989.1, 424 aa), GXP67_RS19475 (WP_162444675.1, 328 aa)
  N-(5-phospho-beta-D-ribosyl)anthranilate + diphosphate = 5-phospho-alpha-D-ribose 1-diphosphate + anthranilate
- TrpF, Phosphoribosylanthranilate isomerase (COG0135; EC 5.3.1.24): GXP67_RS19465 (WP_317170064.1, 215 aa), GXP67_RS35310 (WP_162447486.1, 205 aa)
  N-(5-phospho-beta-D-ribosyl)anthranilate = 1-(2-carboxyphenylamino)-1-deoxy-D-ribulose 5-phosphate
- TrpC, Indole-3-glycerol phosphate synthase (COG0134; EC 4.1.1.48): GXP67_RS19470 (WP_162444674.1, 271 aa)
  1-(2-carboxyphenylamino)-1-deoxy-D-ribulose 5-phosphate + H(+) = (1S,2R)-1-C-(indol-3-yl)glycerol 3-phosphate + CO2 + H2O
- TrpA, Tryptophan synthase alpha chain (COG0159; EC 4.2.1.20): GXP67_RS09640 (WP_162442951.1, 259 aa)
  (1S,2R)-1-C-(indol-3-yl)glycerol 3-phosphate + L-serine = D-glyceraldehyde 3-phosphate + L-tryptophan + H2O
- TrpB, Tryptophan synthase beta chain (COG0133; EC 4.2.1.20): GXP67_RS19455 (WP_162444672.1, 400 aa)
  (1S,2R)-1-C-(indol-3-yl)glycerol 3-phosphate + L-serine = D-glyceraldehyde 3-phosphate + L-tryptophan + H2O
- TrpB2, Predicted alternative tryptophan synthase beta-subunit (paralog of TrpB) (COG1350; EC 4.2.1.20): GXP67_RS19485 (WP_162444677.1, 452 aa)
  (1S,2R)-1-C-(indol-3-yl)glycerol 3-phosphate + L-serine = D-glyceraldehyde 3-phosphate + L-tryptophan + H2O
Not found in this genome: AroG1 (COG0722), AroG2 (COG3200), AroD (COG0710), AroK2 (COG1685), AroH (COG4401)

Pathway or system: Aromatic amino acid biosynthesis.
